L-cysteine biosynthesis in Rhizoclosmatium globosum

Class: Amino-acid biosynthesis. Proteins placed by automatic annotation (unreviewed entries).

Sub-pathway: L-cysteine from L-homocysteine and L-serine
Step 1 of 2: cystathionine beta-synthase (EC 4.2.1.22). Genes: BCR33DRAFT_717946 (A0A1Y2C8V2)
  L-homocysteine + L-serine = L,L-cystathionine + H2O [RHEA:10112]
